Tetrahydrofolate biosynthesis in Plesiocystis pacifica SIR-1

Class: Cofactor biosynthesis. Proteins placed by automatic annotation (unreviewed entries).

Sub-pathway: 5,6,7,8-tetrahydrofolate from 7,8-dihydrofolate
Step 1 of 1: dihydrofolate reductase (EC 1.5.1.3). Genes: PPSIR1_14870 (A6G6A1)
  (6S)-5,6,7,8-tetrahydrofolate + NADP(+) = 7,8-dihydrofolate + NADPH + H(+) [RHEA:15009]

Not placed at a step:
Other members. Genes: PPSIR1_32397 (A6G5L5)
